Polypeptide chain elongation in Streptomyces griseofuscus

Class: Protein biosynthesis. Proteins placed by automatic annotation (unreviewed entries).

Other members. Genes: efp (CQW44_16370, A0A426S6M7)
